One subsystem of Aeromonas_bestiarum_S19_bc19_testmultiplegenomes (TheMEMOLab/SalmonMicrobialGenomeAtlas_SMGA), a genome-scale metabolic model of Aeromonas bestiarum: 11 reactions and 14 genes.
The model file names no subsystems; reactions are grouped by the subsystem or pathway that their identifiers have in BiGG, VMH, KEGG or MetaCyc, so a group may be only a fragment of its pathway.

- CO2 + Nicotinamide adenine dinucleotide - reduced + 2-Oxobutanoate <=> Nicotinamide adenine dinucleotide + D-erythro-3-Methylmalate in the cytosol. 2R 3S 3 methylmalate NAD plus oxidoreductase (EC 1.1.1.85), encoded by Aeromonas_bestiarum_S19_bc19__testmultiplegenomes.RAST.CDS.835.
- Pyruvate + L-Valine <=> L-Alanine + 3-Methyl-2-oxobutanoate in the cytosol. L Valine pyruvate aminotransferase (EC 2.6.1.66), encoded by Aeromonas_bestiarum_S19_bc19__testmultiplegenomes.RAST.CDS.1754.
- H2O + Acetyl-CoA + 3-Methyl-2-oxobutanoate => H+ + Coenzyme A + 3-Carboxy-3-hydroxy-4-methylpentanoate in the cytosol. acetyl CoA 3 methyl 2 oxobutanoate C acetyltransferase thioester hydrolysing carboxymethyl forming (EC 2.3.3.13, 4.1.3.12), encoded by Aeromonas_bestiarum_S19_bc19__testmultiplegenomes.RAST.CDS.834 or Aeromonas_bestiarum_S19_bc19__testmultiplegenomes.RAST.CDS.3528.
- 3-Carboxy-3-hydroxy-4-methylpentanoate <=> H2O + 2-Isopropylmaleate in the cytosol. 2 Isopropylmalate hydro lyase (EC 4.2.1.33), encoded by Aeromonas_bestiarum_S19_bc19__testmultiplegenomes.RAST.CDS.837 or (Aeromonas_bestiarum_S19_bc19__testmultiplegenomes.RAST.CDS.836 and Aeromonas_bestiarum_S19_bc19__testmultiplegenomes.RAST.CDS.837) or Aeromonas_bestiarum_S19_bc19__testmultiplegenomes.RAST.CDS.836.
- 3-Carboxy-2-hydroxy-4-methylpentanoate <=> H2O + 2-Isopropylmaleate in the cytosol. 3 Isopropylmalate hydro lyase (EC 4.2.1.33), encoded by Aeromonas_bestiarum_S19_bc19__testmultiplegenomes.RAST.CDS.837 or (Aeromonas_bestiarum_S19_bc19__testmultiplegenomes.RAST.CDS.836 and Aeromonas_bestiarum_S19_bc19__testmultiplegenomes.RAST.CDS.837) or Aeromonas_bestiarum_S19_bc19__testmultiplegenomes.RAST.CDS.836.
- Nicotinamide adenine dinucleotide + 3-Carboxy-2-hydroxy-4-methylpentanoate <=> H+ + Nicotinamide adenine dinucleotide - reduced + 3-Carboxy-4-methyl-2-oxopentanoate in the cytosol. 3 Isopropylmalate NAD plus oxidoreductase (EC 1.1.1.85), encoded by Aeromonas_bestiarum_S19_bc19__testmultiplegenomes.RAST.CDS.835.
- H+ + 3-Carboxy-4-methyl-2-oxopentanoate => CO2 + 4-Methyl-2-oxopentanoate in the cytosol. R01652, encoded by unknown gene.
- Nicotinamide adenine dinucleotide phosphate + (R)-2,3-Dihydroxy-3-methylbutanoate <=> H+ + Nicotinamide adenine dinucleotide phosphate - reduced + 2-Oxo-3-hydroxyisovalerate in the cytosol. 2 3 Dihydroxy 3 methylbutanoate NADP plus oxidoreductase isomerizing (EC 1.1.1.86), encoded by Aeromonas_bestiarum_S19_bc19__testmultiplegenomes.RAST.CDS.1809.
- Nicotinamide adenine dinucleotide phosphate + (R)-2,3-Dihydroxy-3-methylpentanoate <=> H+ + Nicotinamide adenine dinucleotide phosphate - reduced + (R)-3-Hydroxy-3-methyl-2-oxopentanoate in the cytosol. 2 3 Dihydroxy 3 methylpentanoate NADP plus oxidoreductase isomerizing (EC 1.1.1.86), encoded by Aeromonas_bestiarum_S19_bc19__testmultiplegenomes.RAST.CDS.1809.
- (R)-2,3-Dihydroxy-3-methylpentanoate => H2O + (S)-3-Methyl-2-oxopentanoate in the cytosol. 2 3 Dihydroxy 3 methylpentanoate hydro lyase (EC 4.2.1.9), encoded by Aeromonas_bestiarum_S19_bc19__testmultiplegenomes.RAST.CDS.1589.
- H+ + Pyruvate + 2-Oxobutanoate => CO2 + (S)-2-Aceto-2-hydroxybutanoate in the cytosol. pyruvate 2 oxobutanoate acetaldehydetransferase decarboxylating (EC 2.2.1.6), encoded by (Aeromonas_bestiarum_S19_bc19__testmultiplegenomes.RAST.CDS.2888 or Aeromonas_bestiarum_S19_bc19__testmultiplegenomes.RAST.CDS.2889) or (Aeromonas_bestiarum_S19_bc19__testmultiplegenomes.RAST.CDS.1592 or Aeromonas_bestiarum_S19_bc19__testmultiplegenomes.RAST.CDS.828) or (Aeromonas_bestiarum_S19_bc19__testmultiplegenomes.RAST.CDS.1591 or Aeromonas_bestiarum_S19_bc19__testmultiplegenomes.RAST.CDS.827).

Genes: Aeromonas_bestiarum_S19_bc19__testmultiplegenomes.RAST.CDS.835, Aeromonas_bestiarum_S19_bc19__testmultiplegenomes.RAST.CDS.834, Aeromonas_bestiarum_S19_bc19__testmultiplegenomes.RAST.CDS.3528, Aeromonas_bestiarum_S19_bc19__testmultiplegenomes.RAST.CDS.1754, Aeromonas_bestiarum_S19_bc19__testmultiplegenomes.RAST.CDS.837, Aeromonas_bestiarum_S19_bc19__testmultiplegenomes.RAST.CDS.836, Aeromonas_bestiarum_S19_bc19__testmultiplegenomes.RAST.CDS.1809, Aeromonas_bestiarum_S19_bc19__testmultiplegenomes.RAST.CDS.1589, Aeromonas_bestiarum_S19_bc19__testmultiplegenomes.RAST.CDS.2888, Aeromonas_bestiarum_S19_bc19__testmultiplegenomes.RAST.CDS.2889, Aeromonas_bestiarum_S19_bc19__testmultiplegenomes.RAST.CDS.1592, Aeromonas_bestiarum_S19_bc19__testmultiplegenomes.RAST.CDS.828, Aeromonas_bestiarum_S19_bc19__testmultiplegenomes.RAST.CDS.1591, Aeromonas_bestiarum_S19_bc19__testmultiplegenomes.RAST.CDS.827

Subsystem: Valine, leucine and isoleucine biosynthesis